# AALP_AA4G090100 targets

Organism: Arabis alpina
Source: PlantRegMap
Method: promoter scan with the factor's binding motif, no further support

Genes with the motif in their promoter (1544):
AALP_AAs39759U000100, AALP_AAs53620U000200, AALP_AA7G124700, AALP_AA3G001100, AALP_AA3G050700, AALP_AA5G009700, AALP_AA8G073700, AALP_AA2G204300, AALP_AA6G124900, AALP_AA7G209100, AALP_AA2G080800, AALP_AAs71129U000100, AALP_AA3G100500, AALP_AA1G150200, AALP_AA8G028900, AALP_AAs55578U000200, AALP_AA5G046400, AALP_AA1G126900, AALP_AA6G087900, AALP_AA1G073300, AALP_AAs57344U000100, AALP_AAs41372U000100, TOP6A, AALP_AA8G066800, AALP_AA6G227400,
AALP_AA8G246000, AALP_AAs63887U000100, AALP_AA3G226100, AALP_AA1G268900, AALP_AAs71156U000100, AALP_AA2G058100, AALP_AAs45693U000100, AALP_AA2G247700, AALP_AA3G355300, AALP_AAs72841U000300, AALP_AA1G339500, AALP_AA1G114800, AALP_AA8G284800, AALP_AAs62636U000100, AALP_AAs63066U000100, AALP_AA5G284200, AALP_AA6G340000, AALP_AA7G038400, AALP_AAs68695U000300, AALP_AAs66747U001100, AALP_AA5G138700, AALP_AA8G355600, AALP_AA3G311000, AALP_AAs40485U000100, AALP_AA1G189900,
AALP_AA8G497800, AALP_AA6G240800, AALP_AA4G249300, AALP_AAs49767U000200, AALP_AA3G130600, AALP_AA3G302500, AALP_AAs59482U000300, AALP_AA7G082700, AALP_AA8G020200, AALP_AA6G320400, AALP_AA3G023700, AALP_AA1G026900, AALP_AA6G121600, AALP_AA8G138300, AALP_AA8G459600, AALP_AAs68488U000200, AALP_AAs59053U000100, AALP_AA6G345300, AALP_AA4G015400, AALP_AA6G297100, AALP_AAs47928U000100, AALP_AA5G068000, AALP_AA3G090200, AALP_AAs73299U000100, AALP_AA3G098000,
AALP_AAs45037U000200, AALP_AA8G350900, AALP_AA6G271900, AALP_AA6G081400, AALP_AA6G120500, AALP_AA6G092100, AALP_AA8G195400, AALP_AA6G211400, AALP_AA7G000600, AALP_AA1G125300, AALP_AA3G026800, AALP_AA1G019200, AALP_AA6G289400, AALP_AAs63055U000100, AALP_AA2G047700, AALP_AA3G170900, AALP_AA1G304100, AALP_AA1G009100, AALP_AA2G081600, AALP_AA6G161500, AALP_AA8G137900, AALP_AA8G256700, AALP_AA5G171400, AALP_AA3G246700, AALP_AA8G329800,
AALP_AAs68934U000100, AALP_AA1G148100, AALP_AA7G257400, AALP_AA5G153400, AALP_AAs70313U000100, AALP_AA8G355000, AALP_AA8G215900, AALP_AAs64964U000100, AALP_AA3G164200, AALP_AAs66918U001100, AALP_AA1G139400, AALP_AA8G288200, AALP_AA1G050900, AALP_AAs50696U000100, AALP_AA2G255200, AALP_AAs48852U000100, AALP_AA3G374400, AALP_AA5G124200, AALP_AA8G485700, AALP_AAs47930U000100, AALP_AA2G130900, AALP_AA4G047400, AALP_AA8G492300, AALP_AAs41097U000300, AALP_AA3G024000,
AALP_AA7G031800, AALP_AA2G133100, AALP_AAs70636U001100, AALP_AA8G120400, AALP_AA1G260000, AALP_AA4G146300, AALP_AA8G492600, AALP_AA1G218000, AALP_AAs42001U000100, AALP_AA7G046200, AALP_AA3G236000, AALP_AA2G105400, AALP_AAs56774U000300, AALP_AA1G205800, AALP_AA2G060000, AALP_AA5G156000, AALP_AA6G105700, AALP_AA1G123100, AALP_AA2G079800, AALP_AAs61600U000100, AALP_AA3G066300, AALP_AA8G304900, AALP_AA2G122200, AALP_AAs61025U000200, AALP_AA8G509600,
AALP_AA5G108400, AALP_AA6G342100, AALP_AA3G317600, AALP_AA1G068800, AALP_AA7G200500, AALP_AA8G334200, AALP_AA6G116500, AALP_AA6G049600, AALP_AA5G068700, AALP_AA3G286800, AALP_AA8G497700, AALP_AA1G120200, AALP_AA5G226800, AALP_AA7G172500, AALP_AA6G168100, AALP_AA6G185800, AALP_AA8G122800, AALP_AA2G013900, AALP_AA8G237700, AALP_AA2G080300, AALP_AA8G007700, AALP_AA5G249300, AALP_AA2G167200, AALP_AA8G156300, AALP_AA8G102600,
AALP_AA6G346300, AALP_AA7G083600, AALP_AA7G205100, AALP_AA8G173300, AALP_AA7G160600, AALP_AA3G307000, AALP_AA1G043900, AALP_AA2G025100, AALP_AA3G058000, AALP_AA5G046300, AALP_AA7G145700, AALP_AA3G189000, AALP_AA2G078500, AALP_AA2G169800, AALP_AA3G002000, AALP_AA3G070700, AALP_AAs65178U000600, AALP_AA5G233300, AALP_AA2G034500, AALP_AA3G362600, AALP_AA8G502700, AALP_AA6G290000, AALP_AAs63430U000100, AALP_AAs46508U000100, AALP_AA8G456200,
AALP_AA6G125300, AALP_AA5G116000, AALP_AA7G047300, AALP_AA7G146800, AALP_AA6G053900, AALP_AA3G291900, AALP_AA6G090900, AALP_AA6G068600, AALP_AA8G394000, AALP_AA4G252300, AALP_AA8G280900, AALP_AA5G126800, AALP_AA4G171400, AALP_AA8G408400, AALP_AA6G192600, AALP_AA8G124000, AALP_AA1G003100, AALP_AAs47492U000400, AALP_AA1G336400, AALP_AA5G210200, AALP_AAs42556U000800, AALP_AA8G207600, AALP_AAs58985U000100, AALP_AA7G240800, AALP_AA3G244400,
AALP_AAs60104U000600, AALP_AA6G245100, AALP_AAs50902U000900, AALP_AA2G083000, AALP_AAs71925U000100, AALP_AA6G177700, AALP_AA7G129000, AALP_AA7G023100, AALP_AA3G292600, AALP_AA2G128300, AALP_AA8G176400, AALP_AA5G181600, AALP_AAs50312U000200, AALP_AA3G235800, AALP_AA7G157100, AALP_AAs71535U000100, AALP_AAs74511U000100, AALP_AA6G278400, AALP_AA5G197000, AALP_AA2G060100, AALP_AA5G061900, AALP_AA7G126000, AALP_AAs68711U000100, AALP_AA2G121200, AALP_AA1G007900,
AALP_AAs57561U000100, AALP_AA3G040000, AALP_AA1G322400, AALP_AA6G096200, AALP_AA8G184300, AALP_AA3G188800, AALP_AA2G087600, AALP_AA3G374700, AALP_AAs68437U000200, AALP_AAs61185U000200, AALP_AA2G071800, AALP_AAs44026U000100, AALP_AA6G332400, AALP_AA7G205600, AALP_AA8G278000, AALP_AA3G136000, AALP_AAs42301U000700, AALP_AA2G052300, AALP_AAs75054U000200, AALP_AA3G068000, AALP_AA6G348800, AALP_AAs58518U000100, AALP_AA6G099400, AALP_AA6G269800, AALP_AA7G119900,
AALP_AA6G345800, AALP_AA6G136100, AALP_AA3G058500, AALP_AA8G186900, AALP_AA1G342800, AALP_AA8G393400, AALP_AA8G068200, AALP_AA3G284000, AALP_AA8G315100, AALP_AA4G273100, AALP_AA1G162000, AALP_AA3G370900, AALP_AA2G144600, AALP_AA2G113600, AALP_AA3G309100, AALP_AA8G090900, AALP_AA6G176400, AALP_AA1G301200, AALP_AA8G195500, AALP_AA6G353000, AALP_AA1G289400, AALP_AA1G181200, AALP_AA2G110700, AALP_AA7G145600, AALP_AA3G282400,
AALP_AA7G117000, AALP_AA8G096000, AALP_AA1G317000, AALP_AAs41246U000600, AALP_AA4G157600, AALP_AA6G109500, AALP_AAs48506U000100, AALP_AAs67893U000100, AALP_AA6G078000, AALP_AAs67539U000200, AALP_AA3G005700, AALP_AA3G063300, AALP_AAs69829U000200, AALP_AAs63328U000100, AALP_AAs73735U000300, AALP_AA6G332800, AALP_AA4G224100, AALP_AA3G283100, AALP_AA1G085300, AALP_AA7G209000, AALP_AA3G064300, AALP_AA4G173400, AALP_AA7G137000, AALP_AA2G260900, AALP_AAs72757U000200,
AALP_AA6G083500, AALP_AA5G133400, AALP_AA5G220400, AALP_AA2G106600, AALP_AA6G242500, AALP_AA8G424000, AALP_AA6G309600, AALP_AA1G247600, AALP_AA3G136400, AALP_AA6G281400, AALP_AA3G350500, AALP_AAs48252U000900, AALP_AA7G116600, AALP_AA7G017100, AALP_AA8G335900, AALP_AA1G008400, AALP_AA3G103400, AALP_AA8G140700, AALP_AA8G020700, AALP_AA3G136500, AALP_AAs57541U000200, AALP_AAs71119U000100, AALP_AA3G032200, AALP_AA3G205900, AALP_AA3G042600,
AALP_AAs52520U000200, AALP_AA8G201800, AALP_AA2G090300, AALP_AA7G123300, AALP_AA3G020200, AALP_AA1G221400, AALP_AA6G264100, AALP_AA6G158700, AALP_AA4G015700, AALP_AA8G191400, AALP_AA5G139000, AALP_AA1G125200, AALP_AA2G017900, AALP_AA2G043500, AALP_AA6G297800, AALP_AA1G120800, AALP_AA7G160500, AALP_AA8G427600, AALP_AAs64104U000600, AALP_AA6G205500, AALP_AA1G219300, AALP_AA6G025700, AALP_AA2G129800, AALP_AA3G151100, AALP_AA8G028500,
AALP_AA1G294400, AALP_AA2G049200, AALP_AA6G311900, AALP_AAs60946U000300, AALP_AA4G008300, AALP_AA3G351900, AALP_AA6G189800, AALP_AAs63180U000500, AALP_AAs55414U000100, AALP_AA3G100200, AALP_AAs48501U000300, AALP_AA5G114200, AALP_AA3G244800, AALP_AA7G055600, AALP_AAs59632U000100, AALP_AAs55890U000100, AALP_AAs54352U000100, AALP_AA8G302800, AALP_AAs74876U000100, AALP_AA1G192500, AALP_AA8G043300, AALP_AA2G003800, AALP_AAs63887U000200, AALP_AAs39239U000100, AALP_AAs70435U000200,
AALP_AA3G204800, AALP_AA5G023200, AALP_AA2G197200, AALP_AA8G082400, AALP_AA2G112900, AALP_AA4G114000, AALP_AA6G274700, AALP_AA6G204800, AALP_AA1G113900, AALP_AA3G229000, AALP_AA1G116900, AALP_AA3G194700, AALP_AA3G284100, AALP_AA1G073000, AALP_AA8G144500, AALP_AAs70172U000100, AALP_AA8G157000, AALP_AA3G096100, AALP_AA8G298200, AALP_AA8G399000, AALP_AA6G113100, AALP_AA7G148200, AALP_AA8G082300, AALP_AA8G439200, AALP_AA8G247800,
AALP_AA7G153100, AALP_AAs56274U000100, AALP_AA1G217500, AALP_AA1G057700, AALP_AA3G285700, AALP_AA2G220600, AALP_AA2G187000, AALP_AA3G129200, AALP_AAs62920U000200, AALP_AA6G316000, AALP_AA1G334300, AALP_AA1G147900, AALP_AAs46587U000100, AALP_AA8G277200, AALP_AA1G035000, AALP_AAs69126U000100, AALP_AA6G132200, AALP_AA8G270800, AALP_AA3G344400, AALP_AA2G253700, AALP_AA1G057600, AALP_AA8G078500, AALP_AA1G128000, AALP_AA3G263000, AALP_AA3G037000,
AALP_AA1G282800, AALP_AA6G173400, AALP_AA6G271200, AALP_AA4G064100, AALP_AA3G286400, AALP_AA5G290500, AALP_AA5G171300, AALP_AA6G196500, AALP_AA1G087000, AALP_AA1G129200, AALP_AA8G511300, AALP_AAs73797U000100, AALP_AAs56226U000100, AALP_AA8G288300, AALP_AAs71746U000700, AALP_AA7G241200, AALP_AA8G299100, AALP_AAs42697U000700, AALP_AA2G111600, AALP_AAs61355U000100, AALP_AA8G493200, AALP_AA5G272300, AALP_AA3G228800, AALP_AAs68101U000100, AALP_AA8G503100,
AALP_AA8G413200, AALP_AA8G256800, AALP_AA2G062600, AALP_AA6G181700, AALP_AA6G047400, AALP_AA3G367300, AALP_AA5G227200, AALP_AA6G022700, AALP_AA2G127600, AALP_AA4G045200, AALP_AA2G186000, AALP_AA8G454400, AALP_AA3G293900, AALP_AAs50850U000300, AALP_AA7G004500, AALP_AA8G197600, AALP_AA3G286900, AALP_AA8G444600, AALP_AAs72932U000100, AALP_AA3G297300, AALP_AA8G404600, AALP_AA6G105800, AALP_AA6G103200, AALP_AA8G175900, AALP_AA8G221500,
AALP_AA3G123200, AALP_AA3G022600, AALP_AA4G047700, AALP_AA5G090300, AALP_AA1G002600, AALP_AA5G186000, AALP_AA3G099100, AALP_AA4G244700, AALP_AA8G258300, AALP_AA5G096700, AALP_AA5G234300, AALP_AA1G061200, AALP_AA4G135600, AALP_AA5G129800, AALP_AA5G008500, AALP_AA1G260800, AALP_AA8G048900, AALP_AA8G355100, AALP_AAs41084U000100, AALP_AA4G205800, AALP_AA7G143600, AALP_AA8G027000, AALP_AAs41097U000400, AALP_AA1G137100, AALP_AAs61463U000100,
AALP_AAs68732U000100, AALP_AA2G079200, AALP_AA6G259700, AALP_AA3G242400, AALP_AA7G231900, AALP_AA5G032200, AALP_AA3G162700, AALP_AAs43006U000100, AALP_AA4G002800, AALP_AA1G276700, AALP_AAs75065U000300, AALP_AA3G343300, AALP_AA7G175500, AALP_AA7G170200, AALP_AA6G200800, AALP_AA8G262300, AALP_AA3G279900, AALP_AA8G126300, AALP_AAs41566U000500, AALP_AA5G177400, AALP_AA3G087500, AALP_AA8G496900, AALP_AAs46597U000100, AALP_AA6G273400, AALP_AA6G287300,
AALP_AAs58182U000100, AALP_AAs40209U000100, AALP_AA3G032300, AALP_AA1G171600, AALP_AA2G249400, AALP_AA4G047100, AALP_AAs49017U000100, AALP_AA2G078600, AALP_AA8G510900, AALP_AA8G020900, AALP_AA8G405800, AALP_AAs43675U000200, AALP_AA3G257300, AALP_AA3G361200, AALP_AAs41097U000200, AALP_AAs48948U000100, AALP_AA3G184100, AALP_AA8G429300, AALP_AAs52028U000100, AALP_AA8G311000, AALP_AA1G022300, AALP_AA2G035900, AALP_AA2G243900, AALP_AA2G090900, AALP_AA4G023000,
AALP_AA8G438800, AALP_AAs63144U000100, AALP_AA8G159300, AALP_AA6G087400, AALP_AA2G106000, AALP_AA6G081300, AALP_AA4G016300, AALP_AA8G165400, AALP_AA5G287500, AALP_AA8G494300, AALP_AAs69884U000100, AALP_AA8G146200, AALP_AAs67536U000100, AALP_AA7G191000, AALP_AA8G010800, AALP_AA1G319300, AALP_AA1G151500, AALP_AA8G036900, AALP_AA8G514900, AALP_AAs53979U000100, AALP_AAs67613U000100, AALP_AA3G358200, AALP_AA6G150700, AALP_AA2G014800, AALP_AAs67984U000200,
AALP_AA6G168800, AALP_AA5G063400, AALP_AA8G515000, AALP_AA8G176800, AALP_AA2G071900, AALP_AA6G250500, AALP_AA3G017100, AALP_AA4G209000, AALP_AAs52045U000300, AALP_AA8G231800, AALP_AA1G009300, AALP_AAs46545U000100, AALP_AA8G217100, AALP_AA1G300300, AALP_AA3G346200, AALP_AA4G106700, AALP_AA5G256200, AALP_AA7G207400, AALP_AA3G186200, AALP_AA4G232900, AALP_AAs55560U001500, AALP_AA3G127100, AALP_AAs51708U000100, AALP_AAs69010U000100, AALP_AAs44455U000100,
AALP_AA2G169100, AALP_AA4G135200, AALP_AAs58598U000100, AALP_AAs66509U000200, AALP_AA1G139300, AALP_AA4G100400, AALP_AA8G300500, AALP_AAs66813U000100, AALP_AA2G019600, AALP_AA3G125400, AALP_AAs71291U000100, AALP_AA6G339800, AALP_AAs74350U000100, AALP_AA1G059600, AALP_AA1G206600, AALP_AA8G328500, AALP_AA3G094400, AALP_AA6G159000, AALP_AAs69211U000100, AALP_AAs50665U000200, AALP_AA1G025200, AALP_AA4G211400, AALP_AA6G131500, AALP_AA7G217500, AALP_AA4G261100,
AALP_AA3G145800, AALP_AA7G208300, AALP_AA4G023700, AALP_AA8G374800, AALP_AA1G214000, AALP_AA7G016600, AALP_AA6G203700, AALP_AA3G188900, AALP_AA7G146900, AALP_AAs43732U000100, AALP_AA3G058400, AALP_AA2G050500, AALP_AA1G123700, AALP_AA5G049900, AALP_AA7G253500, AALP_AA5G139700, AALP_AA4G052200, AALP_AA3G240000, AALP_AA8G234700, AALP_AA3G162800, AALP_AA6G048300, AALP_AA8G348200, AALP_AA1G051600, AALP_AA8G278200, AALP_AAs74689U000100,
AALP_AA7G129400, AALP_AA1G306000, AALP_AA4G104800, AALP_AA7G095200, AALP_AA6G188600, AALP_AA8G511000, AALP_AAs46448U000100, AALP_AAs44740U000100, AALP_AA4G049200, AALP_AAs72314U000600, AALP_AA7G116700, AALP_AA5G240400, AALP_AA6G338000, AALP_AA8G104600, AALP_AA2G088500, AALP_AA3G071300, AALP_AA1G073200, AALP_AA3G067200, AALP_AAs74096U000300, AALP_AA8G352100, AALP_AA8G056200, AALP_AAs49767U000400, AALP_AA4G014100, AALP_AA3G007800, AALP_AA2G154200,
AALP_AA8G135500, AALP_AA6G226300, AALP_AAs40498U000900, AALP_AA2G110800, AALP_AA1G140800, AALP_AA5G093600, AALP_AA8G408500, AALP_AA3G064500, AALP_AA1G234400, AALP_AA5G262800, AALP_AA5G011000, AALP_AA8G277400, AALP_AA7G065700, AALP_AA5G182600, AALP_AA6G236000, AALP_AAs55710U000100, AALP_AA2G072500, AALP_AA8G323900, AALP_AA1G300100, AALP_AA6G064400, AALP_AA5G137600, AALP_AA3G327900, AALP_AA7G055800, AALP_AA2G040500, AALP_AA6G176300,
AALP_AA6G132000, AALP_AA1G061100, AALP_AA1G123800, AALP_AA7G054100, AALP_AA7G113900, AALP_AA5G024900, AALP_AAs62920U000300, AALP_AA7G057200, AALP_AA8G109900, AALP_AA4G121600, AALP_AA8G294100, AALP_AA8G181500, AALP_AA5G188300, AALP_AA4G217900, AALP_AAs51035U000100, AALP_AA8G043700, AALP_AA2G246700, AALP_AA7G154700, AALP_AA1G140400, AALP_AA1G242700, AALP_AA3G188300, AALP_AA1G315300, AALP_AA8G104500, AALP_AA6G235000, AALP_AA1G083800,
AALP_AA3G157000, AALP_AA6G229300, AALP_AA7G061700, AALP_AA8G421300, AALP_AA6G241100, AALP_AAs46979U000100, AALP_AA7G131000, AALP_AAs51720U000500, AALP_AA6G108100, AALP_AA7G192200, AALP_AA2G207200, AALP_AAs73128U000100, AALP_AAs52695U000100, AALP_AAs65934U000200, AALP_AA7G088300, AALP_AA6G095600, AALP_AA1G304400, AALP_AA4G085100, AALP_AA3G202100, AALP_AA8G385100, AALP_AA6G327000, AALP_AA4G217600, AALP_AA7G126800, AALP_AA5G157900, AALP_AAs48833U000200,
AALP_AA6G009700, AALP_AA7G219700, AALP_AA8G267900, AALP_AA4G049100, AALP_AAs73359U000200, AALP_AA5G074700, AALP_AA7G089900, AALP_AA7G034300, AALP_AA6G032200, AALP_AA6G251500, AALP_AA1G307300, AALP_AA4G218900, AALP_AA6G169800, AALP_AA2G233300, AALP_AA1G217200, AALP_AA8G231100, AALP_AA7G060400, AALP_AA1G227800, AALP_AA5G233400, AALP_AA8G047000, AALP_AA2G099600, AALP_AAs61418U000100, AALP_AA6G016200, AALP_AA5G248500, AALP_AA8G278300,
AALP_AA3G366900, AALP_AA1G150300, AALP_AAs41333U000100, AALP_AAs59243U000100, AALP_AA5G134200, AALP_AA4G003200, AALP_AA1G032900, AALP_AA1G341300, AALP_AAs55026U000600, AALP_AA6G203100, AALP_AA3G147200, AALP_AA6G201500, AALP_AA6G317600, AALP_AAs57408U000100, AALP_AA5G168900, AALP_AA4G235500, AALP_AAs53725U000100, AALP_AA1G155100, AALP_AA4G251000, AALP_AA2G035500, AALP_AA7G090700, AALP_AAs70859U000300, AALP_AA1G171700, AALP_AAs67164U000100, AALP_AA3G322000,
AALP_AAs75041U000100, AALP_AA1G244000, AALP_AA4G159000, AALP_AA7G194600, AALP_AA8G071100, AALP_AA6G023100, AALP_AA8G444500, AALP_AA5G185100, AALP_AA5G157100, AALP_AA6G350200, AALP_AAs56228U000100, AALP_AA8G018900, AALP_AAs72716U000100, AALP_AA1G292600, AALP_AA4G177900, AALP_AA3G374300, AALP_AA4G129500, AALP_AA1G294300, AALP_AA4G107400, AALP_AA8G034900, AALP_AAs59520U000100, AALP_AA7G128700, AALP_AA5G106200, AALP_AA6G299900, AALP_AA1G304800,
AALP_AAs61387U000100, AALP_AAs42716U000100, AALP_AA6G305600, AALP_AA5G125400, AALP_AA6G059700, AALP_AA5G133300, AALP_AAs67006U000100, AALP_AA7G181600, AALP_AAs47914U000100, AALP_AA8G198000, AALP_AA2G256800, AALP_AA6G083800, AALP_AA3G289600, AALP_AA3G264200, AALP_AA8G209100, AALP_AA4G154300, AALP_AAs65730U000100, AALP_AA3G132900, AALP_AA2G092400, AALP_AA7G077800, AALP_AAs56901U000100, AALP_AA5G113000, AALP_AA2G057800, AALP_AA1G120700, AALP_AA6G028900,
AALP_AA5G018100, AALP_AA8G512600, AALP_AA6G106900, AALP_AA8G464200, AALP_AA7G103700, AALP_AA6G342000, AALP_AA8G088600, AALP_AA3G280800, AALP_AAs46367U000400, AALP_AA5G161300, AALP_AA7G054000, AALP_AA3G359000, AALP_AAs60104U000300, AALP_AA7G132500, AALP_AAs69390U000800, AALP_AA4G101400, AALP_AA2G196800, AALP_AA2G066600, AALP_AAs63728U000100, AALP_AA8G050600, AALP_AA4G157200, AALP_AAs51800U000200, AALP_AA8G434400, AALP_AA3G177700, AALP_AA2G017400,
AALP_AA8G306500, AALP_AA8G200900, AALP_AAs44007U000100, AALP_AA7G221600, AALP_AA6G246800, AALP_AA2G182000, AALP_AA8G477100, AALP_AA1G009400, AALP_AA4G075300, AALP_AA6G183300, AALP_AAs58988U000100, AALP_AA1G020300, AALP_AA1G095700, AALP_AAs52006U000300, AALP_AA6G058500, AALP_AA6G252900, AALP_AA2G088300, AALP_AAs43442U000100, AALP_AA3G305100, AALP_AA1G137000, AALP_AA5G277400, AALP_AA5G155600, AALP_AA7G133000, AALP_AAs43319U000100, AALP_AA3G252500,
AALP_AA1G276300, AALP_AA2G113800, AALP_AAs65556U000100, AALP_AA3G322400, AALP_AA7G117400, AALP_AAs67853U000100, AALP_AA8G055800, AALP_AA4G077300, AALP_AA5G071300, AALP_AA5G080700, AALP_AA5G081700, AALP_AA2G094200, AALP_AA5G212900, AALP_AA5G066200, AALP_AA6G172500, AALP_AA2G181300, AALP_AA6G260800, AALP_AA6G046000, AALP_AA4G081200, AALP_AA8G409700, AALP_AA8G494200, AALP_AAs73148U000200, AALP_AA4G204300, AALP_AA7G014200, AALP_AAs68615U000100,
AALP_AA1G014600, AALP_AA3G249100, AALP_AA3G102700, AALP_AA8G243900, AALP_AA8G462400, AALP_AA1G289200, AALP_AA5G083000, AALP_AAs43552U000100, AALP_AA1G347400, AALP_AA8G206000, AALP_AA3G022000, AALP_AA8G144200, AALP_AA1G287200, AALP_AA5G165400, AALP_AA1G150100, AALP_AA6G312300, AALP_AA8G379300, AALP_AA3G253400, AALP_AA8G401700, AALP_AA3G301600, AALP_AA2G052000, AALP_AA6G181200, AALP_AA7G203300, AALP_AA8G194600, AALP_AA5G164000,
AALP_AAs74635U000300, AALP_AA7G266400, AALP_AA6G000200, AALP_AAs51529U000200, AALP_AA8G004400, AALP_AA3G152200, AALP_AA8G258800, AALP_AA8G170900, AALP_AA6G327200, AALP_AA8G180000, AALP_AA6G076800, AALP_AA1G076500, AALP_AA8G193200, AALP_AA5G260200, AALP_AA6G170900, AALP_AA6G134200, AALP_AA1G169300, AALP_AA1G161600, AALP_AAs70636U000500, AALP_AA5G065500, AALP_AA3G334900, AALP_AA7G216000, AALP_AA3G132600, AALP_AA6G008100, AALP_AA4G245800,
AALP_AAs58574U000700, AALP_AA8G492400, AALP_AA4G179700, AALP_AA8G331000, AALP_AAs61004U000100, AALP_AA8G412800, AALP_AAs58765U000400, AALP_AA5G192000, AALP_AA5G124100, AALP_AAs42393U000100, AALP_AA3G216100, AALP_AA7G121000, AALP_AA3G271700, AALP_AA5G155800, AALP_AA1G055900, AALP_AAs46524U000200, AALP_AAs48252U001000, AALP_AA2G109600, AALP_AA5G074000, AALP_AA4G117000, AALP_AAs42893U000200, AALP_AAs63393U000100, AALP_AAs70666U000100, AALP_AA5G131700, AALP_AA3G092600,
AALP_AA8G177200, AALP_AA1G322000, AALP_AA8G398900, AALP_AAs56467U000200, AALP_AA8G374600, AALP_AA3G239600, AALP_AA4G172000, AALP_AAs65278U000100, AALP_AA1G057500, AALP_AA8G432900, AALP_AAs51418U000400, AALP_AA1G319200, SPL12, AALP_AA2G127100, AALP_AA3G237100, AALP_AA4G224000, AALP_AA2G030400, AALP_AA8G210300, AALP_AA2G120500, AALP_AA1G193500, AALP_AA7G057900, AALP_AA7G101800, AALP_AA7G088700, AALP_AA5G048800, AALP_AA8G039600,
AALP_AAs55588U000600, AALP_AA5G191100, AALP_AA5G124000, AALP_AA1G071500, AALP_AA3G363800, AALP_AA8G214600, AALP_AA8G357700, AALP_AA6G258500, AALP_AA6G232400, AALP_AA3G090000, AALP_AA8G051700, AALP_AA2G037400, AALP_AA5G118100, AALP_AA2G100100, AALP_AAs51353U000100, AALP_AA4G089000, AALP_AA1G337400, AALP_AAs40836U000400, AALP_AA7G141300, AALP_AAs55292U000100, AALP_AA3G118300, AALP_AAs50494U000100, AALP_AA8G190200, AALP_AA5G060200, AALP_AA4G162400,
AALP_AA1G333600, AALP_AA3G001900, AALP_AAs42443U000100, AALP_AA3G163500, AALP_AA6G280500, AALP_AA7G137800, AALP_AAs67532U000700, AALP_AA5G100300, AALP_AA4G040700, AALP_AA8G041700, AALP_AA3G375200, AALP_AA8G292600, AALP_AAs66610U000100, AALP_AA7G124500, AALP_AAs63068U000100, AALP_AA8G494100, AALP_AA8G255600, AALP_AA5G080200, AALP_AAs43988U000100, AALP_AA6G259900, AALP_AAs55320U000100, AALP_AA4G220700, AALP_AAs65934U000800, AALP_AA1G345000, AALP_AAs59235U000200,
AALP_AA1G264700, AALP_AA6G272100, AALP_AA6G150500, AALP_AA3G299700, AALP_AA8G217300, AALP_AA5G121700, AALP_AA2G023100, AALP_AAs69811U000200, AALP_AA5G077700, AALP_AAs52433U000100, AALP_AA3G204500, AALP_AA4G089900, AALP_AA8G150600, AALP_AA2G248800, AALP_AA3G251300, AALP_AA8G009000, AALP_AA7G087600, AALP_AA8G400200, AALP_AAs46448U000300, AALP_AA6G142900, AALP_AA6G205400, AALP_AA6G067000, AALP_AA6G037900, AALP_AA8G137800, AALP_AA3G256800,
AALP_AA1G251100, AALP_AA8G066900, AALP_AA2G040700, AALP_AA2G193400, AALP_AA8G502600, AALP_AAs50814U000100, AALP_AA8G037900, AALP_AA8G045000, AALP_AA6G182900, AALP_AAs60231U000100, AALP_AA1G184900, AALP_AA8G289200, AALP_AAs74554U000100, AALP_AA7G041600, AALP_AA8G501500, AALP_AA8G345300, AALP_AAs58031U000100, AALP_AAs59356U000100, AALP_AAs60498U000100, AALP_AAs54280U000100, AALP_AAs46461U000100, AALP_AAs71648U000100, AALP_AA3G290900, AALP_AA8G505800, AALP_AA1G275100,
AALP_AAs55560U001300, AALP_AA6G150600, AALP_AA7G036300, AALP_AA1G129300, AALP_AA8G209800, AALP_AA1G082000, AALP_AA6G137400, AALP_AA1G105300, AALP_AA8G300200, AALP_AA3G346100, AALP_AA2G120100, AALP_AA6G247100, AALP_AAs47265U000200, AALP_AA8G201400, AALP_AA6G272800, AALP_AA2G062800, AALP_AA6G223400, AALP_AA5G073000, AALP_AA4G008200, AALP_AAs39947U000100, AALP_AA1G102200, AALP_AA4G243700, AALP_AA8G181600, AALP_AA4G201800, AALP_AA3G343400,
AALP_AA2G060900, AALP_AA2G051500, AALP_AA6G018800, AALP_AA3G087300, AALP_AA2G039800, AALP_AA8G081600, AALP_AA1G091100, AALP_AAs42893U000300, AALP_AAs43195U000100, AALP_AAs60231U000200, AALP_AA4G021900, AALP_AA1G030400, AALP_AA8G188500, AALP_AAs67875U000300, AALP_AA8G050100, AALP_AA8G127000, AALP_AA4G006000, AALP_AA5G101800, AALP_AAs55428U000200, AALP_AA7G213900, AALP_AA7G030100, AALP_AA4G102800, AALP_AA8G405600, AALP_AAs46761U000100, AALP_AA3G352200,
AALP_AA6G297200, AALP_AAs45078U000400, AALP_AA7G228700, AALP_AA1G345600, AALP_AA4G085700, AALP_AA1G014700, AALP_AA7G065300, AALP_AA1G076100, AALP_AA1G025600, AALP_AAs72314U000200, AALP_AA8G394400, AALP_AAs45238U000100, AALP_AA4G158200, AALP_AA1G009500, AALP_AA4G246500, AALP_AA1G264200, AALP_AA1G327200, AALP_AA3G058200, AALP_AA5G144400, AALP_AA7G132700, AALP_AA6G072900, AALP_AA7G102900, AALP_AA7G217900, AALP_AA5G237400, AALP_AA5G078300,
AALP_AA2G086300, AALP_AA2G114000, AALP_AA3G064900, AALP_AA8G365500, AALP_AA8G377700, AALP_AA4G129600, AALP_AA6G203800, AALP_AAs50850U000100, AALP_AAs68418U000100, AALP_AA3G266300, AALP_AA8G307900, AALP_AA7G056800, AALP_AA5G134000, AALP_AAs71535U000500, AALP_AA6G250400, AALP_AA3G037300, AALP_AAs53678U000100, AALP_AA8G002900, AALP_AA5G225600, AALP_AA8G412700, AALP_AA4G043500, AALP_AA6G217800, AALP_AA6G042000, AALP_AA3G221800, AALP_AA8G176000,
AALP_AAs49137U000100, AALP_AA3G156300, AALP_AA6G009400, AALP_AAs57569U000100, AALP_AA2G153300, AALP_AAs73343U000100, AALP_AAs63292U000100, AALP_AA6G073700, AALP_AA6G156800, AALP_AA8G485200, AALP_AA8G122100, AALP_AA8G189000, AALP_AA8G271400, AALP_AA2G109300, AALP_AA2G025400, AALP_AA4G249800, AALP_AA3G323600, AALP_AA3G213400, AALP_AA1G225400, AALP_AAs42616U000100, AALP_AA4G257100, AALP_AA6G150400, AALP_AA3G228100, AALP_AA8G166900, AALP_AA7G250100,
AALP_AA8G500800, AALP_AAs73869U000100, AALP_AAs63807U000100, AALP_AA5G039000, AALP_AAs45790U000200, AALP_AA1G081700, AALP_AA2G067100, AALP_AA1G306900, AALP_AAs63218U000100, AALP_AA6G287800, AALP_AA6G038800, AALP_AA8G267100, AALP_AA8G028100, AALP_AA8G237600, AALP_AA2G172800, AALP_AA4G073200, AALP_AA3G252900, AALP_AA6G133100, AALP_AAs73115U000100, AALP_AA1G292200, AALP_AAs63180U000400, AALP_AA5G281000, AALP_AA1G024300, AALP_AAs51340U000100, AALP_AA7G104100,
AALP_AA6G223200, AALP_AA1G347800, AALP_AA1G213800, AALP_AA3G183700, AALP_AA8G492700, AALP_AA8G436700, AALP_AA6G252600, AALP_AA8G085900, AALP_AA2G019700, AALP_AA6G276600, AALP_AA8G233800, AALP_AA7G149800, AALP_AA1G338900, AALP_AA7G203400, AALP_AA5G052600, AALP_AA7G098000, AALP_AA1G058000, AALP_AA6G224000, AALP_AA6G186100, AALP_AA5G005600, AALP_AAs44684U000100, AALP_AAs60715U000600, AALP_AA8G014800, AALP_AA2G092200, AALP_AA2G162200,
AALP_AA4G040800, AALP_AAs39445U000100, AALP_AA1G178200, AALP_AA7G141500, AALP_AA2G184200, AALP_AA2G062400, AALP_AAs72781U000100, AALP_AAs55560U001200, AALP_AA6G060600, AALP_AAs45666U000100, AALP_AA5G057500, AALP_AA6G010800, AALP_AA8G360000, AALP_AAs42556U000700, AALP_AAs72564U000100, AALP_AA1G323500, AALP_AA2G164400, AALP_AA4G247600, AALP_AA2G213200, AALP_AA7G016200, AALP_AA2G081500, AALP_AAs71350U000100, AALP_AA8G026300, AALP_AA3G114100, AALP_AA6G186900,
AALP_AA8G056100, AALP_AA5G257200, AALP_AA2G092600, AALP_AA8G049300, AALP_AA8G139200, AALP_AA8G012000, AALP_AAs40312U000100, AALP_AA5G103100, AALP_AA1G254600, AALP_AA5G105900, AALP_AAs61625U000200, AALP_AA1G106400, AALP_AA4G246600, AALP_AA6G118000, AALP_AA7G225700, AALP_AA5G076300, AALP_AA3G368400, AALP_AA8G316800, AALP_AA6G028600, AALP_AA5G222600, AALP_AA8G470100, AALP_AA2G042800, AALP_AA4G152800, AALP_AA8G433000, AALP_AA8G050700,
AALP_AA1G307200, AALP_AA5G166300, AALP_AA6G273200, AALP_AAs44880U000200, AALP_AAs47232U000100, AALP_AA8G328600, AALP_AA7G276700, AALP_AA3G135900, AALP_AA6G345700, AALP_AA4G186600, AALP_AAs52006U000100, AALP_AA6G091000, AALP_AAs50609U000100, AALP_AAs65400U000400, AALP_AA3G293000, AALP_AA5G220700, AALP_AA2G083600, AALP_AA5G235600, AALP_AA3G276900, AALP_AA2G108300, AALP_AAs70527U000200, AALP_AA2G047400, AALP_AA7G117900, AALP_AA8G284900, AALP_AA2G213300,
AALP_AA6G346700, AALP_AA8G165300, AALP_AA3G300100, AALP_AA1G068500, COQ6, AALP_AAs52811U000200, AALP_AAs47561U000700, AALP_AA8G429000, AALP_AA7G211100, AALP_AA7G153800, AALP_AAs70229U000100, AALP_AA3G035300, AALP_AA1G196900, AALP_AA1G213500, AALP_AA3G240100, AALP_AA3G222100, AALP_AA2G121600, AALP_AA8G035800, AALP_AA7G148800, AALP_AAs51720U000700, AALP_AA8G197900, AALP_AA7G055400, AALP_AA3G286600, AALP_AAs49362U000300, AALP_AA1G127200,
AALP_AA4G063700, AALP_AA6G180500, AALP_AA8G061500, AALP_AA3G375100, AALP_AA6G026400, AALP_AA3G283200, AALP_AA4G100100, AALP_AA1G262900, AALP_AA5G159900, AALP_AA8G323500, AALP_AA6G247900, AALP_AAs67539U000500, AALP_AA2G085200, AALP_AA1G166400, AALP_AA2G000100, AALP_AA5G199700, AALP_AA7G009100, AALP_AA4G098100, AALP_AA2G121500, AALP_AA6G285400, AALP_AAs44920U000400, AALP_AA6G244100, AALP_AA5G130000, AALP_AA3G375800, AALP_AA3G233800,
AALP_AA5G103900, AALP_AAs58584U000100, AALP_AA1G341200, AALP_AA1G071100, AALP_AA3G310100, AALP_AAs59562U000300, AALP_AA1G136600, AALP_AA5G271700, AALP_AA3G237700, AALP_AA8G333700, AALP_AA6G224500, AALP_AA1G273000, AALP_AA8G049000, AALP_AAs52212U000200, AALP_AA3G206200, AALP_AA7G110800, AALP_AA8G011300, AALP_AA2G163500, AALP_AA8G213300, AALP_AA4G161200, AALP_AA3G252800, AALP_AA5G167400, AALP_AA6G203300, AALP_AA4G105700, AALP_AA7G140600,
AALP_AAs68745U000100, AALP_AA6G270100, AALP_AA3G274200, AALP_AA8G132300, AALP_AAs48907U000100, AALP_AA2G244900, AALP_AA1G093400, AALP_AA3G097000, AALP_AA1G326200, AALP_AA8G030900, AALP_AA3G043300, AALP_AA5G181900, AALP_AA3G325700, AALP_AA8G249200, AALP_AAs48002U000200, AALP_AA8G101700, AALP_AAs72209U000200, AALP_AA2G035600, AALP_AA1G087900, AALP_AA4G214400, AALP_AA6G281200, AALP_AA3G147500, AALP_AA8G507700, AALP_AA3G344200, AALP_AA5G168100,
AALP_AA5G267700, AALP_AA2G008200, AALP_AAs48833U000100, AALP_AA5G004000, AALP_AA8G415200, AALP_AA8G399500, AALP_AA3G146400, AALP_AA7G185200, AALP_AA7G121900, AALP_AA5G185500, AALP_AA4G148100, AALP_AA8G469400, AALP_AA2G110500, AALP_AA6G229400, AALP_AA8G430600, AALP_AA6G140600, AALP_AA3G296400, AALP_AA1G037800, AALP_AA2G105100, AALP_AA8G091700, AALP_AA8G402900, AALP_AA3G279000, AALP_AA1G273600, AALP_AA5G157700, AALP_AAs62020U000100,
AALP_AAs41607U000200, AALP_AA6G098800, AALP_AA3G103500, AALP_AA8G013200, AALP_AA3G145700, AALP_AA5G050900, AALP_AA6G133000, AALP_AA3G222500, AALP_AA6G300000, AALP_AA7G202400, AALP_AA6G351500, AALP_AA5G263500, AALP_AA7G272900, AALP_AA8G122700, AALP_AA7G098400, AALP_AA8G179400, AALP_AA7G144900, AALP_AA6G353200, AALP_AAs59823U000100
